EMBL GEMs Belliella baltica DSM 15883: 4 hydroxyphenylacetate catabolism
Organism: Belliella baltica DSM 15883
7 reactions and 3 genes.
The model file names no subsystems; reactions are grouped by the subsystem or pathway that their identifiers have in BiGG, VMH, KEGG or MetaCyc, so a group may be only a fragment of its pathway.

reaction | equation | compartment | EC | gene rule | PMID
4 hydroxyphenylacetate 3 monooxygenase nadh | H+ + NADH + O2 + 4-Hydroxyphenylacetate -> H2O + NAD+ + 3-4-Dihydroxyphenylacetate | cytosol | 1.14.14.9 | WP_014773618.1 | -
3 4 dihydroxyphenylacetate 2 3 dioxygenase | O2 + 3-4-Dihydroxyphenylacetate -> H+ + 2-Hydroxy-5-carboxymethylmuconate-Semialdehyde | cytosol | 1.13.11.15 | - | -
4 carboxy 2 hydroxymuconate 6 semialdehyde dehydrogenase | H2O + NAD+ + 2-Hydroxy-5-carboxymethylmuconate-Semialdehyde -> 2 H+ + NADH + 5-Carboxymethyl-2-hydroxymuconate | cytosol | 1.2.1.60 | - | -
5 carboxymethyl 2 hydroxymuconate delta isomerase | 5-Carboxymethyl-2-hydroxymuconate -> 5-Carboxy-2-oxohept-3-enedioate | cytosol | 5.3.3.10 | WP_014774228.1 | -
5 carboxy 2 oxohept 3 enedioate decarboxylation | H+ + 5-Carboxy-2-oxohept-3-enedioate -> CO2 + 2-Hydroxyhepta-2-4-dienedioate | cytosol | - | WP_014773505.1 | -
2hh24dd hydratase | H2O + 2-Hydroxyhepta-2-4-dienedioate -> 4-Hydroxy-2-ketopimelate | cytosol | - | - | -
4h2kpi Lyase | 4-Hydroxy-2-ketopimelate -> Pyruvate + Succinic semialdehyde | cytosol | 4.1.2.52 | - | -